Cell wall organisation > lignin > monolignol conjugation and polymerization > lignin laccase
Spirodela polyrhiza, MapMan bin assignment (MapMan store resource 545)

Identifier: 21.6.2.2
Parent bin: Cell wall organisation > lignin > monolignol conjugation and polymerization

Genes assigned to this bin (1):
- spipo29g0025700
